# RNA polymerase - Pseudomonas syringae pv. tomato DC3000
KEGG pathway pst03020
Organism: Pseudomonas syringae pv. tomato DC3000 (Prokaryotes > Bacteria > other Gammaproteobacteria > Pseudomonas)
The steps and any description are KEGG's general ones. This genome's genes are matched to them by orthology.
Class: Genetic Information Processing > Transcription

## Genes
- rpoB (PSPTO_0619): DNA-directed RNA polymerase, beta subunit [K03043; EC 2.7.7.6]
- rpoC (PSPTO_0620): DNA-directed RNA polymerase, beta' subunit [K03046; EC 2.7.7.6]
- rpoA (PSPTO_0651): DNA-directed RNA polymerase, alpha subunit [K03040; EC 2.7.7.6]
- rpoZ (PSPTO_0074): DNA-directed RNA polymerase, omega subunit [K03060; EC 2.7.7.6]
